Organism: Taibaiella lutea. Proteins placed by automatic annotation (unreviewed entries).

Member: dTDP-4-dehydrorhamnose 3,5-epimerase (EC 5.1.3.13). Genes: rfbC (F0919_00815, A0A5M6CPB3)
  dTDP-4-dehydro-6-deoxy-alpha-D-glucose = dTDP-4-dehydro-beta-L-rhamnose [RHEA:16969]
Member: dTDP-4-dehydrorhamnose reductase (EC 1.1.1.133). Genes: F0919_14710 (A0A5M6CH79), F0919_02110 (A0A5M6CMW8)
  dTDP-beta-L-rhamnose + NADP(+) = dTDP-4-dehydro-beta-L-rhamnose + NADPH + H(+) [RHEA:21796]

Pathway: dTDP-L-rhamnose biosynthesis (carbohydrate biosynthesis) in Taibaiella lutea.
